Organism: Selaginella moellendorffii
Source: MapMan bin assignment (PLAZA 5.0)

Kinase component beta-AURORA (1):
SMO196G0030

Component BORR (1):
SMO172G0099

MapMan bin: Cell cycle organisation > mitosis and meiosis > chromosome segregation > centromere assembly and maintenance > chromosome passenger complex (CPC)
Identifier: 13.3.2.2.1
Parent bin: Cell cycle organisation > mitosis and meiosis > chromosome segregation > centromere assembly and maintenance
Child terms with annotated genes: Cell cycle organisation > mitosis and meiosis > chromosome segregation > centromere assembly and maintenance > chromosome passenger complex (CPC) > kinase component beta-AURORA (1); Cell cycle organisation > mitosis and meiosis > chromosome segregation > centromere assembly and maintenance > chromosome passenger complex (CPC) > component BORR (1)
